L-leucine biosynthesis in Nannocystis exedens

Class: Amino-acid biosynthesis. Proteins placed by automatic annotation (unreviewed entries).

Sub-pathway: L-leucine from 3-methyl-2-oxobutanoate
Step 4 of 4: branched-chain-amino-acid transaminase (EC 2.6.1.42). Genes: ilvE (SAMN02745121_07893, A0A1I2HDU0)
  L-isoleucine + 2-oxoglutarate = (S)-3-methyl-2-oxopentanoate + L-glutamate [RHEA:24801]
  L-valine + 2-oxoglutarate = 3-methyl-2-oxobutanoate + L-glutamate [RHEA:24813]
  L-leucine + 2-oxoglutarate = 4-methyl-2-oxopentanoate + L-glutamate [RHEA:18321]
